Phenylalanine metabolism in Parabacteroides gordonii DSM 23371
Subsystem of AGORA2 Parabacteroides gordonii DSM 23371, a genome-scale metabolic model of Parabacteroides gordonii DSM 23371, version 2.01. It holds 11 reactions and 12 genes.
Reactions are grouped by the subsystem they have in other AGORA2 strains.

1. 3-deoxy-D-arabino-heptulosonate 7-phosphate synthetase (DDPA), EC 4.1.2.15
   D-Erythrose 4-phosphate + Water + Phosphoenolpyruvate → 2-Dehydro-3-deoxy-D-arabino-heptonate 7-phosphate + hydrogenphosphate  (cytoplasm)
   Genes: unknown gene and g.207225.CDS.3953 and unknown gene

2. 3-dehydroquinate synthase (DHQS), EC 4.2.3.4
   2-Dehydro-3-deoxy-D-arabino-heptonate 7-phosphate → 3-Dehydroquinate + hydrogenphosphate  (cytoplasm)
   Genes: g.207225.CDS.3299

3. 3-dehydroquinate dehydratase, irreversible (DHQTi), EC 4.2.1.10
   3-Dehydroquinate → 3-Dehydroshikimate + Water  (cytoplasm)
   Genes: g.207225.CDS.1223

4. shikimate dehydrogenase (SHK3Dr), EC 1.1.1.25
   3-Dehydroshikimate + proton + Nicotinamide adenine dinucleotide phosphate - reduced ⇌ Nicotinamide adenine dinucleotide phosphate + Shikimate  (cytoplasm)
   Genes: g.207225.CDS.3363

5. shikimate kinase (SHKK), EC 2.7.1.71
   ATP + Shikimate → ADP + proton + Shikimate 5-phosphate  (cytoplasm)
   Genes: g.207225.CDS.2387

6. 3-phosphoshikimate 1-carboxyvinyltransferase (PSCVT), EC 2.5.1.19
   Phosphoenolpyruvate + Shikimate 5-phosphate ⇌ 5-O-(1-Carboxyvinyl)-3-phosphoshikimate + hydrogenphosphate  (cytoplasm)
   Genes: g.207225.CDS.1713

7. chorismate synthase (CHORS), EC 4.2.3.5
   5-O-(1-Carboxyvinyl)-3-phosphoshikimate → chorismate + hydrogenphosphate  (cytoplasm)
   Genes: g.207225.CDS.5218

8. L-arogenate:2-oxoglutarate aminotransferase (LARGNAT), EC 2.6.1.57
   L-Arogenate + Oxaloacetate ⇌ L-aspartate + Prephenate  (cytoplasm)
   Genes: g.207225.CDS.3842 or g.207225.CDS.4219

9. prephenate dehydratase (PPNDH), EC 4.2.1.51
   proton + Prephenate → Carbon dioxide + Water + keto-phenylpyruvate  (cytoplasm)
   Genes: g.207225.CDS.3283

10. Phenylalanine Transaminase (PHETA1), EC 2.6.1.1, 2.6.1.42, 2.6.1.5, 2.6.1.57, 2.6.1.58, 2.6.1.9
   2-Oxoglutarate + L-phenylalanine ⇌ L-glutamate + keto-phenylpyruvate  (cytoplasm)
   Genes: g.207225.CDS.3842 or (unknown gene and g.207225.CDS.166)

11. Phenylpyruvate:Oxygen Oxidoreductase (Hydroxylating, Decarboxylating) (PPOR), EC 1.13.11.27
   O2 + keto-phenylpyruvate → 2-Hydroxyphenylacetate + Carbon dioxide  (cytoplasm)
   Genes: g.207225.CDS.1259 or g.207225.CDS.1259